A KEGG organism pathway
Organism: Allobosea vestrisii (Prokaryotes > Bacteria > Alphaproteobacteria > Allobosea)
Genes are placed on KEGG's reference pathway by orthology. The organism may not use every step.

Reaction sequence 1
1. D-Glucose 1-phosphate => dTDP-glucose. dTTP + D-Glucose 1-phosphate <=> Diphosphate + dTDP-glucose (R02328, EC 2.7.7.24). Catalysed by glucose-1-phosphate thymidylyltransferase: rfbA (QO058_07725).
2. dTDP-glucose => dTDP-4-oxo-6-deoxy-D-glucose. dTDP-glucose <=> dTDP-4-oxo-6-deoxy-D-glucose + H2O (R06513, EC 4.2.1.46). Catalysed by dTDP-glucose 4,6-dehydratase: rfbB (QO058_17885).
3. dTDP-4-oxo-6-deoxy-D-glucose <=> dTDP-4-dehydro-beta-L-rhamnose (R06514, EC 5.1.3.13). Catalysed by dTDP-4-dehydrorhamnose 3,5-epimerase: rfbC (QO058_17890).
4. dTDP-4-dehydro-beta-L-rhamnose => dTDP-L-rhamnose. dTDP-L-rhamnose + NADP+ <=> dTDP-4-dehydro-beta-L-rhamnose + NADPH + H+ (R02777, EC 1.1.1.133). Catalysed by dTDP-4-dehydrorhamnose reductase: rfbD (QO058_07720).

Further reactions
  1D-myo-Inositol 3-phosphate => myo-Inositol. 1D-myo-Inositol 3-phosphate + H2O <=> myo-Inositol + Orthophosphate (R01187, EC 3.1.3.25). Catalysed by myo-inositol-1(or 4)-monophosphatase: QO058_07460, QO058_09495, QO058_22785.
  myo-Inositol => 2,4,6/3,5-Pentahydroxycyclohexanone. myo-Inositol + NAD+ <=> 2,4,6/3,5-Pentahydroxycyclohexanone + NADH + H+ (R01183, EC 1.1.1.18). Catalysed by myo-inositol 2-dehydrogenase / D-chiro-inositol 1-dehydrogenase: iolG (QO058_09490), QO058_11815.
  D-Glucose => D-Glucose 6-phosphate. ATP + D-Glucose <=> ADP + D-Glucose 6-phosphate (R00299, EC 2.7.1.2). Catalysed by glucokinase: QO058_07020; glucokinase: QO058_09665.

Compounds on the reference map, across all species
D-Glucose; D-Glucose 6-phosphate; D-Glucose 1-phosphate; myo-Inositol; Streptomycin; dTDP-4-dehydro-beta-L-rhamnose; 2,4,6/3,5-Pentahydroxycyclohexanone; dTDP-glucose; Streptidine 6-phosphate; Streptomycin 6-phosphate; 1-Amino-1-deoxy-scyllo-inositol; Dihydrostreptomycin 6-phosphate; 1-Amino-1-deoxy-scyllo-inositol 4-phosphate; 1-Guanidino-1-deoxy-scyllo-inositol 4-phosphate; 1D-1-Guanidino-3-amino-1,3-dideoxy-scyllo-inositol; dTDP-L-rhamnose; dTDP-L-dihydrostreptose; 1D-myo-Inositol 3-phosphate; 1-Guanidino-1-deoxy-scyllo-inositol; 1D-1-Guanidino-1-deoxy-3-dehydro-scyllo-inositol; O-(1->4)-alpha-L-Dihydrostreptosyl-streptidine 6-phosphate; NDP-N-methyl-L-glucosamine; N1-Amidinostreptamine 6-phosphate; dTDP-4-oxo-6-deoxy-D-glucose

Name of this pathway: Streptomycin biosynthesis - Allobosea vestrisii
KEGG pathway bves00521
Class: Metabolism > Biosynthesis of other secondary metabolites

Streptomycin is an aminocyclitol-aminoglycoside antibiotic produced by Streptomyces griseus. Streptomycin consists of aminocyclitol (streptidine), 6-deoxyhexose (streptose), and N-methyl-L-glucosamine moieties, which are formed by independent biosynthetic pathways. All of the moieties are derived from D-glucose. The streptidine moiety is synthesized via myo-inositol, which is then oxidized at C-1 and transaminated to give scyllo-inosamine. After phosphorylation, the compound is transamidinated by arginine. The same procedure is repeated at the C-3 position. The streptose moiety is made from D-glucose via a dTDP-glucose pathway. The exact biosynthetic route for the N-methyl-L-glucosamine moiety is unknown, though the biosynthetic gene cluster have been proposed.

Modules complete in this genome
  dTDP-L-Rha biosynthesis, Glc-1P => dTDP-L-Rha (M00793)

Related pathways
  Polyketide sugar unit biosynthesis
